Two-component system - Leuconostoc lactis
KEGG pathway llf02020
Organism: Leuconostoc lactis (Prokaryotes > Bacteria > Bacilli > Leuconostoc)
Genes are placed on KEGG's reference pathway by orthology. The organism may not use every step.
Class: Environmental Information Processing > Signal transduction

Interactions and regulation (reference wiring, genes placed by orthology)
Orthophosphate is linked to BCR17_06315 [phoR] (relation type not given).
BCR17_06315 [phoR] activates BCR17_06305 [phoB1] by phosphorylation.
Potassium cation activates BCR17_07835 [kdpD].
BCR17_07835 [kdpD] activates BCR17_07840 [kdpE] by phosphorylation.
BCR17_07840 [kdpE] induces expression of BCR17_07820 [kdpA], BCR17_07825 [kdpB] and BCR17_07830 [kdpC].
BCR17_03260 [vicK] activates BCR17_03265 [vicR] by phosphorylation.
BCR17_05230 [ciaH] inhibits BCR17_05225 [ciaR].
BCR17_05225 [ciaR] induces expression of BCR17_05225 [ciaR] and BCR17_05230 [ciaH].
BCR17_02150 [arlS] activates BCR17_02155 [arlR] by phosphorylation.

Genes
BCR17_06315: histidine kinase [K07636; EC 2.7.13.3]
BCR17_06305: DNA-binding response regulator [K07658]
BCR17_06310: phosphate ABC transporter substrate-binding protein [K02040]
BCR17_06320: phosphate ABC transporter substrate-binding protein [K02040]
BCR17_03245: serine protease [K04771; EC 3.4.21.107]
BCR17_05235: serine protease [K04771; EC 3.4.21.107]
BCR17_07835: hypothetical protein [K07646; EC 2.7.13.3]
BCR17_07840: hypothetical protein [K07667]
BCR17_07820: K+-transporting ATPase subunit A [K01546]
BCR17_07825: K+-transporting ATPase subunit B [K01547; EC 7.2.2.6]
BCR17_07830: hypothetical protein [K01548]
BCR17_03260: PAS domain-containing sensor histidine kinase [K07652; EC 2.7.13.3]
BCR17_03265: DNA-binding response regulator [K07668]
BCR17_03960: chromosomal replication initiator protein DnaA [K02313]
BCR17_06425: D-alanine--poly(phosphoribitol) ligase subunit 1 [K03367; EC 6.1.1.13]
BCR17_06430: D-alanyl-lipoteichoic acid biosynthesis protein DltB [K03739]
BCR17_06435: D-alanine--poly(phosphoribitol) ligase subunit 2 [K14188; EC 6.1.1.13]
BCR17_06440: D-alanyl-lipoteichoic acid biosynthesis protein DltD [K03740]
BCR17_02290: hypothetical protein [K14205; EC 2.3.2.3]
BCR17_05230: two-component sensor histidine kinase [K14982; EC 2.7.13.3]
BCR17_05225: DNA-binding response regulator [K14983]
BCR17_01690: peptidase M15 [K07260; EC 3.4.17.14]
BCR17_02150: two-component sensor histidine kinase [K18940; EC 2.7.13.3]
BCR17_02155: DNA-binding response regulator [K18941]
BCR17_00265: citrate:sodium symporter [K11616]
BCR17_08360: murein hydrolase regulator LrgA [K05338]
BCR17_08355: antiholin LrgB [K05339]
BCR17_03845: hypothetical protein [K07707]
BCR17_01080: transporter [K08177]
BCR17_06940: type I glutamate--ammonia ligase [K01915; EC 6.3.1.2]
BCR17_01825: cytochrome D ubiquinol oxidase subunit I [K00425; EC 7.1.1.7]
BCR17_01820: cytochrome d ubiquinol oxidase subunit II [K00426; EC 7.1.1.7]
